MapMan bin: Protein homeostasis > ubiquitin-proteasome system > 26S proteasome > 19S regulatory particle > non-ATPase components > regulatory component RPN5
Species: Eucalyptus grandis
Database: MapMan bin assignment (PLAZA 5.0)
Identifier: 19.2.5.2.2.4
Parent bin: Protein homeostasis > ubiquitin-proteasome system > 26S proteasome > 19S regulatory particle > non-ATPase components

Genes assigned to this bin (2):
- LOC104439186 (26S proteasome non-ATPase regulatory subunit 12 homolog A)
- LOC104436914 (26S proteasome non-ATPase regulatory subunit 12 homolog A)
